Organism: Eucalyptus grandis
Source: MapMan bin assignment (PLAZA 5.0)

Genes assigned to this bin (1):
- LOC104438075 (uncharacterized LOC104438075)

MapMan bin: RNA processing > messenger ribonucleoparticle (mRNP) export > TREX/THO mRNP trafficking complex > THO subcomplex > component THOC6
Identifier: 16.10.1.1.5
Parent bin: RNA processing > messenger ribonucleoparticle (mRNP) export > TREX/THO mRNP trafficking complex > THO subcomplex
